Pathway: Pinene, camphor and geraniol degradation - Shewanella amazonensis
KEGG pathway saz00907
Organism: Shewanella amazonensis (Prokaryotes > Bacteria > other Gammaproteobacteria > Shewanella)
The steps and any description are KEGG's general ones. This genome's genes are matched to them by orthology.
Class: Metabolism > Metabolism of terpenoids and polyketides

[Reactions]
* 3-Hydroxy-3-(4-methylpent-3-en-1-yl)glutaryl-CoA => 7-Methyl-3-oxo-6-octenoyl-CoA. 3-Hydroxy-3-(4-methylpent-3-en-1-yl)glutaryl-CoA <=> 7-Methyl-3-oxo-6-octenoyl-CoA + Acetate (R08090, EC 4.1.3.4). Catalysed by hydroxymethylglutaryl-CoA lyase: Sama_1358.
* 7-Methyl-3-oxo-6-octenoyl-CoA => 5-Methylhex-4-enoyl-CoA. 7-Methyl-3-oxo-6-octenoyl-CoA + CoA <=> 5-Methylhex-4-enoyl-CoA + Acetyl-CoA (R08091, EC 2.3.1.16). Catalysed by acetyl-CoA acyltransferase: Sama_2168, Sama_0031.
* (2E)-5-Methylhexa-2,4-dienoyl-CoA => 3-Hydroxy-5-methylhex-4-enoyl-CoA. (2E)-5-Methylhexa-2,4-dienoyl-CoA + H2O <=> 3-Hydroxy-5-methylhex-4-enoyl-CoA (R08093, EC 4.2.1.17). Catalysed by 3-hydroxyacyl-CoA dehydrogenase / enoyl-CoA hydratase / 3-hydroxybutyryl-CoA epimerase: Sama_2167; 3-hydroxyacyl-CoA dehydrogenase / enoyl-CoA hydratase / 3-hydroxybutyryl-CoA epimerase / enoyl-CoA isomerase: Sama_0032.
* 3-Hydroxy-5-methylhex-4-enoyl-CoA => 5-Methyl-3-oxo-4-hexenoyl-CoA. 3-Hydroxy-5-methylhex-4-enoyl-CoA + NAD+ <=> 5-Methyl-3-oxo-4-hexenoyl-CoA + NADH + H+ (R08094, EC 1.1.1.35). Catalysed by 3-hydroxyacyl-CoA dehydrogenase / enoyl-CoA hydratase / 3-hydroxybutyryl-CoA epimerase: Sama_2167; 3-hydroxyacyl-CoA dehydrogenase / enoyl-CoA hydratase / 3-hydroxybutyryl-CoA epimerase / enoyl-CoA isomerase: Sama_0032.
* 5-Methyl-3-oxo-4-hexenoyl-CoA => 3-Methylcrotonyl-CoA. 5-Methyl-3-oxo-4-hexenoyl-CoA + CoA <=> 3-Methylcrotonyl-CoA + Acetyl-CoA (R08095, EC 2.3.1.16). Catalysed by acetyl-CoA acyltransferase: Sama_2168, Sama_0031.
* cis-2-Methyl-5-isopropylhexa-2,5-dienoyl-CoA => 3-Hydroxy-2,6-dimethyl-5-methylene-heptanoyl-CoA. cis-2-Methyl-5-isopropylhexa-2,5-dienoyl-CoA + H2O <=> 3-Hydroxy-2,6-dimethyl-5-methylene-heptanoyl-CoA (R06411, EC 4.2.1.17). Catalysed by 3-hydroxyacyl-CoA dehydrogenase / enoyl-CoA hydratase / 3-hydroxybutyryl-CoA epimerase: Sama_2167; 3-hydroxyacyl-CoA dehydrogenase / enoyl-CoA hydratase / 3-hydroxybutyryl-CoA epimerase / enoyl-CoA isomerase: Sama_0032.
* trans-2-Methyl-5-isopropylhexa-2,5-dienoyl-CoA => 3-Hydroxy-2,6-dimethyl-5-methylene-heptanoyl-CoA. trans-2-Methyl-5-isopropylhexa-2,5-dienoyl-CoA + H2O <=> 3-Hydroxy-2,6-dimethyl-5-methylene-heptanoyl-CoA (R06412, EC 4.2.1.17). Catalysed by 3-hydroxyacyl-CoA dehydrogenase / enoyl-CoA hydratase / 3-hydroxybutyryl-CoA epimerase: Sama_2167; 3-hydroxyacyl-CoA dehydrogenase / enoyl-CoA hydratase / 3-hydroxybutyryl-CoA epimerase / enoyl-CoA isomerase: Sama_0032.
